Organism: Kalanchoe fedtschenkoi
Source: KfedtschenkoiCyc enzyme list, placed on PMN pathways by enzyme name (computationally predicted pathway/genome database)

Reaction steps:
1. UDP-α-D-glucose + H2O + 2 NAD+ => UDP-α-D-glucuronate + 2 NADH + 3 H+ (EC 1.1.1.22)
   enzyme: UDP-glucose 6-dehydrogenase, encoded by Kaladp0018s0018, Kaladp0043s0173, Kaladp0011s1071, Kaladp0024s0140, Kaladp0061s0164

Genes (5): Kaladp0018s0018, Kaladp0043s0173, Kaladp0011s1071, Kaladp0024s0140, Kaladp0061s0164

The pathway described above is: UDP-α-D-glucuronate biosynthesis (from UDP-glucose)

Identifier: PWY-7346
Synonyms: UDP-α-D-glucuronate biosynthesis; UDP-glucuronic acid biosynthesis (from UDP-glucose); UDP-GlcA biosynthesis
Pathway class: UDP-sugar Biosynthesis
Part of: UDP-α-D-xylose biosynthesis
Linked pathways: UDP-α-D-glucose -> UDP-α-D-glucose biosynthesis I
Evidence in the reference record: experimental

Summary (from the reference record of this pathway):
General Background UDP-α-D-glucuronate is a common compound found in all kingdoms of life. In some Gram-negative bacteria it is a precursor for synthesis of the O-antigen, a component of the outer membrane lipopolysaccharides (see superpathway of UDP-glucose-derived O-antigen building blocks biosynthesis), or of cell wall components such as colanic acid (see colanic acid building blocks biosynthesis). In some Gram-positive bacteria it is involved in the synthesis of the capsular polysaccharide [PMID 7929009]. In plants a large amount of the cell-wall biomass is derived from UDP-α-D-glucuronate through the complex interconversion of nucleotide sugars (for review see [PMID 15134748]). UDP-α-D-glucuronate is converted to a number of other sugars including UDP-α-D-galacturonate, UDP-α-D-xylose and UDP-β-L-arabinopyranose (see UDP-sugars interconversion), which form diverse plant cell wall hemicellulose polymers. In animals UDP-α-D-glucuronate is an intermediate in the synthesis of L-ascorbate by certain organsisms (see L-ascorbate biosynthesis IV and L-ascorbate biosynthesis V). The other anomeric form, β-D-glucuronate, is found in glycosaminoglycan side chains of proteoglycan core proteins and polymers, such as hyaluronan and chondroitin sulfate. It is also the substrate for liver glucuronosyltransferases that glucuronidate xenobiotics and some endogenous compounds in an important pathway for the metabolism of toxins and drugs. The resulting glucuronides are rapidly excreted through the biliary tract or kidneys (in [PMID 9737970]). About This Pathway The most common route for formation of UDP-α-D-glucuronate is by the hydroxylation of UDP-α-D-glucose, catalyzed by EC 1.1.1.22, UDP-glucose 6-dehydrogenase. A second route has been observed in plants, starting with the polyol myo-inositol (see UDP-α-D-glucuronate biosynthesis (from myo-inositol)).
